Phenylpropanoids general biosynthesis in Theobroma cacao

Organism: Theobroma cacao. PlantSEED functional roles with their genes and reactions; genes were assigned by protein similarity to curated Arabidopsis enzymes.

Phenylalanine ammonia-lyase (EC 4.3.1.24)
  genes: Thecc1EG042087t1, Thecc1EG022179t1, Thecc1EG043179t1
  L-Phenylalanine <=> NH3 + (E)-Cinnamate
  L-Tyrosine => NH3 + 4-Coumarate
Trans-cinnamate 4-monooxygenase (EC 1.14.13.11)
  genes: Thecc1EG045554t1, Thecc1EG039725t1, Thecc1EG042294t1
  NADPH + O2 + H+ + (E)-Cinnamate => H2O + NADP + 4-Coumarate
Ferulate-5-hydroxylase (EC 1.14.13.-)
  genes: Thecc1EG006794t1, Thecc1EG000258t1
  NADPH + O2 + H+ + Ferulaldehyde => H2O + NADP + 5-Hydroxyconiferaldehyde
  NADPH + O2 + H+ + Ferulate => H2O + NADP + 5-Hydroxyferulate
Coniferyl-aldehyde dehydrogenase (EC 1.2.1.68)
  genes: Thecc1EG037908t1
  H2O + NADP + Sinapaldehyde => NADPH + 2 H+ + Sinapate
  H2O + NAD + Ferulaldehyde <=> NADH + 2 H+ + Ferulate
  H2O + NADP + Ferulaldehyde <=> NADPH + 2 H+ + Ferulate

Class: Cell wall

MetaCyc pathways covered: ferulate and sinapate biosynthesis; trans-cinnamoyl-CoA biosynthesis; phenylpropanoid biosynthesis, initial reactions